One subsystem of EMBL GEMs Desulfovibrio frigidus DSM 17176, a genome-scale metabolic model of Desulfovibrio frigidus DSM 17176: 10 reactions and 10 genes.
The model file names no subsystems; reactions are grouped by the subsystem or pathway that their identifiers have in BiGG, VMH, KEGG or MetaCyc, so a group may be only a fragment of its pathway.

1. Allantoate amidinohydrolase  reversible, EC 3.5.3.4
   Allantoate + H2O <-> (-)-Ureidoglycolate + Urea  (cytosol)
   Genes: WP_031485464.1

2. Histidinol-phosphatase, EC 3.1.3.15
   H2O + L-Histidinol phosphate -> L-Histidinol + Phosphate  (cytosol)
   Genes: WP_031484215.1

3. Histidinol dehydrogenase, EC 1.1.1.23
   H2O + L-Histidinol + 2 NAD+ -> 3 H+ + L-Histidine + 2 NADH  (cytosol)
   Genes: WP_031484298.1

4. Phosphoribosylpyrophosphate synthetase, EC 2.7.6.1
   ATP + Alpha-D-Ribose 5-phosphate <-> AMP + H+ + 5-Phospho-alpha-D-ribose 1-diphosphate  (cytosol)
   Genes: WP_031480135.1

5. ATP phosphoribosyltransferase, EC 2.4.2.17
   ATP + 5-Phospho-alpha-D-ribose 1-diphosphate -> Diphosphate + 1-(5-Phosphoribosyl)-ATP  (cytosol)
   Genes: WP_031482341.1

6. Phosphoribosyl-ATP pyrophosphatase, EC 3.6.1.31
   H2O + 1-(5-Phosphoribosyl)-ATP -> H+ + Diphosphate + 1-(5-Phosphoribosyl)-AMP  (cytosol)
   Genes: WP_031482339.1

7. Phosphoribosyl-AMP cyclohydrolase, EC 3.5.4.19
   H2O + 1-(5-Phosphoribosyl)-AMP -> 1-(5-Phosphoribosyl)-5-[(5-phosphoribosylamino)methylideneamino]imidazole-4-carboxamide  (cytosol)
   Genes: WP_031482339.1

8. 1-(5-phosphoribosyl)-5-[(5-phosphoribosylamino)methylideneamino)imidazole-4-carboxamide isomerase, EC 5.3.1.16
   1-(5-Phosphoribosyl)-5-[(5-phosphoribosylamino)methylideneamino]imidazole-4-carboxamide <-> 5-[(5-phospho-1-deoxyribulos-1-ylamino)methylideneamino]-1-(5-phosphoribosyl)imidazole-4-carboxamide  (cytosol)
   Genes: WP_031483688.1

9. Imidazole-glycerol-3-phosphate synthase, EC 4.1.3.-
   L-Glutamine + 5-[(5-phospho-1-deoxyribulos-1-ylamino)methylideneamino]-1-(5-phosphoribosyl)imidazole-4-carboxamide -> 5-Amino-1-(5-Phospho-D-ribosyl)imidazole-4-carboxamide + D-erythro-1-(Imidazol-4-yl)glycerol 3-phosphate + L-Glutamate + H+  (cytosol)
   Genes: WP_031479235.1 or WP_031479237.1 or (WP_031479235.1 and WP_031479237.1)

10. Imidazoleglycerol-phosphate dehydratase, EC 4.2.1.19
   D-erythro-1-(Imidazol-4-yl)glycerol 3-phosphate -> H2O + 3-(Imidazol-4-yl)-2-oxopropyl phosphate  (cytosol)
   Genes: WP_031483692.1

Genes: WP_031485464.1, WP_031482341.1, WP_031484298.1, WP_031484215.1, WP_031479235.1, WP_031479237.1, WP_031483692.1, WP_031482339.1, WP_031483688.1, WP_031480135.1

Subsystem: Histidine metabolism